Butanoate metabolism - Pigmentibacter sp. JX0631
KEGG pathway pij00650
Organism: Pigmentibacter sp. JX0631 (Prokaryotes > Bacteria > Bdellovibrionota > Pigmentibacter)
The steps and any description are KEGG's general ones. This genome's genes are matched to them by orthology.
Class: Metabolism > Carbohydrate metabolism

[Reactions]
* Acetyl-CoA <=> Acetoacetyl-CoA. 2 Acetyl-CoA <=> CoA + Acetoacetyl-CoA (R00238, EC 2.3.1.9). Catalysed by acetyl-CoA C-acetyltransferase: QEJ31_11145, QEJ31_13600.
* Acetoacetate => Acetoacetyl-CoA. ATP + Acetoacetate + CoA <=> AMP + Diphosphate + Acetoacetyl-CoA (R01357, EC 6.2.1.16). Catalysed by acetoacetyl-CoA synthetase: QEJ31_15335.
* Succinate <=> Fumarate. Quinone + Succinate <=> Hydroquinone + Fumarate (R02164, EC 1.3.5.1). Catalysed by succinate dehydrogenase flavoprotein subunit: QEJ31_05295, QEJ31_09835; succinate dehydrogenase iron-sulfur subunit: QEJ31_05290; succinate dehydrogenase cytochrome b subunit: QEJ31_05300.
* Crotonoyl-CoA <=> (S)-3-Hydroxybutanoyl-CoA. (S)-3-Hydroxybutanoyl-CoA <=> Crotonoyl-CoA + H2O (R03026, EC 4.2.1.150, 4.2.1.17). Catalysed by short-chain-enoyl-CoA hydratase: QEJ31_07955, QEJ31_09700; 3-hydroxyacyl-CoA dehydrogenase / enoyl-CoA hydratase / 3-hydroxybutyryl-CoA epimerase: QEJ31_11150.
* (S)-3-Hydroxybutanoyl-CoA <=> Acetoacetyl-CoA. (S)-3-Hydroxybutanoyl-CoA + NAD+ <=> Acetoacetyl-CoA + NADH + H+ (R01975, EC 1.1.1.35). Catalysed by 3-hydroxyacyl-CoA dehydrogenase / enoyl-CoA hydratase / 3-hydroxybutyryl-CoA epimerase: QEJ31_11150; 3-hydroxyacyl-CoA dehydrogenase: QEJ31_10010.
* (S)-3-Hydroxybutanoyl-CoA <=> Acetoacetyl-CoA. (S)-3-Hydroxybutanoyl-CoA + NADP+ <=> Acetoacetyl-CoA + NADPH + H+ (R01976, EC 1.1.1.157). Catalysed by 3-hydroxybutyryl-CoA dehydrogenase: QEJ31_05035.
* (S)-3-Hydroxybutanoyl-CoA <=> (R)-3-Hydroxybutanoyl-CoA (R03276, EC 5.1.2.3). Catalysed by 3-hydroxyacyl-CoA dehydrogenase / enoyl-CoA hydratase / 3-hydroxybutyryl-CoA epimerase: QEJ31_11150.
